TRNA-queuosine biosynthesis in Paenibacillus paeoniae

Class: tRNA modification. Proteins placed by automatic annotation (unreviewed entries).

Member: preQ1 synthase (EC 1.7.1.13). Genes: queF (DX130_11190, A0A371PMY1)
  7-aminomethyl-7-carbaguanine + 2 NADP(+) = 7-cyano-7-carbaguanine + 2 NADPH + 3 H(+) [RHEA:13409]
Member: tRNA-guanosine(34) preQ1 transglycosylase (EC 2.4.2.29). Genes: tgt (DX130_02415, A0A371PJW0)
  7-aminomethyl-7-carbaguanine + guanosine(34) in tRNA = 7-aminomethyl-7-carbaguanosine(34) in tRNA + guanine [RHEA:24104]
Member: S-adenosylmethionine:tRNA ribosyltransferase-isomerase (EC 2.4.99.17). Genes: queA (DX130_02410, A0A371PIB2)
  7-aminomethyl-7-carbaguanosine(34) in tRNA + S-adenosyl-L-methionine = epoxyqueuosine(34) in tRNA + adenine + L-methionine + 2 H(+) [RHEA:32155]
